Organism: Horticoccus luteus KSB-15, genome GCF_019464535.1 (Verrucomicrobiota); 1 of 2 orthologous groups of one pathway present.

- AsnB, Asparagine synthetase B (glutamine-hydrolyzing) (COG0367; EC 6.3.5.4): K0B96_RS07820 (WP_220165787.1, 621 aa)
Not found in this genome: AsnA (COG2502)

Pathway or system: Asparagine biosynthesis.
